Nitrate reduction (assimilation) in Gracilibacillus oryzae

Class: Nitrogen metabolism. Proteins placed by automatic annotation (unreviewed entries).

Other members. Genes: F9U64_12535 (A0A7C8GSJ8), F9U64_02760 (A0A7C8GWI5)
